Organism: Microvirga ossetica V53m, genome GCF_002741015.1 (Alphaproteobacteria); 9 of 12 orthologous groups of one pathway present.

- AtpA, FoF1-type ATP synthase, alpha subunit (COG0056; EC 7.1.2.2): BB934_RS14235 (WP_099510212.1, 509 aa)
- AtpD, FoF1-type ATP synthase, beta subunit (COG0055; EC 7.1.2.2): BB934_RS14245 (WP_099510214.1, 480 aa)
- AtpG, FoF1-type ATP synthase, gamma subunit (COG0224; EC 7.1.2.2): BB934_RS14240 (WP_099510213.1, 290 aa)
- AtpH, FoF1-type ATP synthase, delta subunit (COG0712; EC 7.1.2.2): BB934_RS14230 (WP_099510211.1, 190 aa)
- AtpC, FoF1-type ATP synthase, epsilon subunit (COG0355; EC 7.1.2.2): BB934_RS14250 (WP_099510215.1, 133 aa)
- AtpB, FoF1-type ATP synthase, membrane subunit a (COG0356; EC 7.1.2.2): BB934_RS06005 (WP_099508814.1, 242 aa)
- AtpF, FoF1-type ATP synthase, membrane subunit b or b' (COG0711; EC 7.1.2.2): BB934_RS06015 (WP_099508816.1, 182 aa), BB934_RS06020 (WP_099508817.1, 161 aa)
- AtpE, FoF1-type ATP synthase, membrane subunit c/Archaeal/vacuolar-type H+-ATPase, subunit K (COG0636; EC 7.1.2.2): BB934_RS06010 (WP_099508815.1, 74 aa)
- AtpZ, FoF1-type ATP synthase AtpZ/Atp1/AtpQ subunit, putative Ca2+/Mg2+ transporter (COG5336; EC 7.1.2.2): BB934_RS06000 (WP_099508813.1, 123 aa)
Not found in this genome: AtpI (COG3312), Atp1 (COG5756), AtpR (COG5757)

Pathway or system: FoF1-type ATP synthase.
